Organism: Pneumocystis murina B123. Proteins placed by automatic annotation (unreviewed entries).

Member: glycogen(starch) synthase (EC 2.4.1.11). Genes: PNEG_03440 (M7P386)
  [(1->4)-alpha-D-glucosyl](n) + UDP-alpha-D-glucose = [(1->4)-alpha-D-glucosyl](n+1) + UDP + H(+) [RHEA:18549]
Other members. Genes: PNEG_00965 (M7NQ43)

Pathway: glycogen biosynthesis (glycan biosynthesis) in Pneumocystis murina B123.
